L-lysine biosynthesis via AAA pathway in Rhizopogon vesiculosus

Class: Amino-acid biosynthesis. Proteins placed by automatic annotation (unreviewed entries).

Sub-pathway: L-alpha-aminoadipate from 2-oxoglutarate
Step 1 of 5: homocitrate synthase (EC 2.3.3.14). Genes: AZE42_04672 (A0A1J8R3X1)
  acetyl-CoA + 2-oxoglutarate + H2O = (2R)-homocitrate + CoA + H(+) [RHEA:12929]
Step 3 of 5: homoaconitate hydratase (EC 4.2.1.36). Genes: AZE42_02622 (A0A1J8QJ34)
  (2R,3S)-homoisocitrate = cis-homoaconitate + H2O [RHEA:15485]

Sub-pathway: L-lysine from L-alpha-aminoadipate (fungal route)
Step 3 of 3: saccharopine dehydrogenase (NAD(+), L-lysine-forming) (EC 1.5.1.7). Genes: AZE42_06740 (A0A1J8PJ03), AZE42_02933 (A0A1J8QQT4)
  L-saccharopine + NAD(+) + H2O = L-lysine + 2-oxoglutarate + NADH + H(+) [RHEA:12440]
